One subsystem of KBase model GCF_000024165.1, a genome-scale metabolic model of Candidatus Accumulibacter phosphatis: 13 reactions and 12 genes.
The model file names no subsystems; reactions are grouped by the subsystem or pathway that their identifiers have in BiGG, VMH, KEGG or MetaCyc, so a group may be only a fragment of its pathway.

reaction | equation | compartment | EC | gene rule | PMID
chorismate:L-glutamine aminotransferase | L-Glutamine + Chorismate ⇌ L-Glutamate + ADC | cytosol | 2.6.1.85 | CAP2UW1_RS05755 or CAP2UW1_RS05755 or CAP2UW1_RS20535 | -
7,8-dihydropteroate:L-glutamate ligase (ADP-forming) | ATP + L-Glutamate + Dihydropteroate → ADP + Phosphate + H+ + Dihydrofolate | cytosol | 6.3.2.12, 6.3.2.17 | CAP2UW1_RS06145 | -
Tetrahydrofolate:L-glutamate gamma-ligase (ADP-forming) | ATP + L-Glutamate + Tetrahydrofolate → ADP + Phosphate + H+ + THF-L-glutamate | cytosol | 6.3.2.17 | CAP2UW1_RS06145 | -
4-amino-4-deoxychorismate pyruvate-lyase | ADC → Pyruvate + H+ + ABEE | cytosol | 4.1.3.38 | CAP2UW1_RS20535 | -
2-amino-4-hydroxy-6-hydroxymethyl-7,8-dihydropteridine-diphosphate:4-aminobenzoate 2-amino-4-hydroxydihydropteridine-6-methenyltransferase | ABEE + 2-Amino-4-hydroxy-6-hydroxymethyl-7-8-dihydropteridinediphosphate → PPi + H+ + Dihydropteroate | cytosol | 2.5.1.15 | CAP2UW1_RS18605 | -
2-amino-4-hydroxy-6-hydroxymethyl-7,8-dihydropteridine:4-aminobenzoate 2-amino-4-hydroxydihydropteridine-6-methenyltransferase | ABEE + 6-hydroxymethyl dihydropterin ⇌ H2O + Dihydropteroate | cytosol | 2.5.1.15 | CAP2UW1_RS18605 | -
GTP 8,9-hydrolase | H2O + GTP → Formamidopyrimidine nucleoside triphosphate | cytosol | 3.5.4.16 | CAP2UW1_RS11865 or (CAP2UW1_RS20410 and CAP2UW1_RS19650) | -
formamidopyrimidine nucleoside triphosphate amidohydrolase | H2O + Formamidopyrimidine nucleoside triphosphate ⇌ Formate + H+ + 2,5-Diaminopyrimidine nucleoside triphosphate | cytosol | 3.5.4.16 | CAP2UW1_RS11865 or (CAP2UW1_RS20410 and CAP2UW1_RS19650) | -
2,5-Diaminopyrimidine nucleoside triphosphate mutase | 2,5-Diaminopyrimidine nucleoside triphosphate ⇌ 2,5-Diamino-6-(5'-triphosphoryl-3',4'-trihydroxy-2'-oxopentyl)- amino-4-oxopyrimidine | cytosol | 3.5.4.16 | CAP2UW1_RS11865 or (CAP2UW1_RS20410 and CAP2UW1_RS19650) | -
2-Amino-4-hydroxy-6-(erythro-1,2,3-trihydroxypropyl) dihydropteridine triphosphate hydrolase | 2,5-Diamino-6-(5'-triphosphoryl-3',4'-trihydroxy-2'-oxopentyl)- amino-4-oxopyrimidine → H2O + 7,8-Dihydroneopterin 3'-triphosphate | cytosol | 3.5.4.16 | CAP2UW1_RS11865 or (CAP2UW1_RS20410 and CAP2UW1_RS19650) | -
2-Amino-4-hydroxy-6-(erythro-1,2,3-trihydroxypropyl) dihydropteridine triphosphate phosphohydrolase (alkaline optimum) | 3 H2O + 7,8-Dihydroneopterin 3'-triphosphate → 3 Phosphate + 3 H+ + Dihydroneopterin | cytosol | 3.1.3.1 | CAP2UW1_RS13470 and CAP2UW1_RS07455 and CAP2UW1_RS08805 | -
2-amino-4-hydroxy-6-(D-erythro-1,2,3-trihydroxypropyl)-7,8-dihydropteridine glycolaldehyde-lyase | Dihydroneopterin ⇌ Glycolaldehyde + 6-hydroxymethyl dihydropterin | cytosol | 4.1.2.25 | CAP2UW1_RS02950 | -
ATP:2-amino-4-hydroxy-6-hydroxymethyl-7,8-dihydropteridine 6'-pyrophosphotransferase | ATP + 6-hydroxymethyl dihydropterin ⇌ AMP + H+ + 2-Amino-4-hydroxy-6-hydroxymethyl-7-8-dihydropteridinediphosphate | cytosol | 2.7.6.3 | CAP2UW1_RS12255 | -

Subsystem: Folate biosynthesis